Chromatin organisation > nucleosome remodeling > other chromatin remodeling activities > Rad54-like group > chromatin remodeling factor (RAD54)
Beta vulgaris subsp. vulgaris, MapMan bin assignment (MapMan store resource 534)

Identifier: 12.4.8.1.1
Parent bin: Chromatin organisation > nucleosome remodeling > other chromatin remodeling activities > Rad54-like group

Genes assigned to this bin (1):
- bv9_218770_tnot
